Transport, Inner Membrane in Methanobacterium paludis
Subsystem of KBase model GCF_000214725.1, a genome-scale metabolic model of Methanobacterium paludis. It holds 9 reactions and 6 genes.
The model file names no subsystems; reactions are grouped by the subsystem or pathway that their identifiers have in BiGG, VMH, KEGG or MetaCyc, so a group may be only a fragment of its pathway.

- H2O [cytosol] + ATP [cytosol] + Cbl [extracellular space] => ADP [cytosol] + Phosphate [cytosol] + H+ [cytosol] + Cbl [cytosol]. Cob(1)alamin transport via ABC system (EC 3.6.3.33), encoded by MSWAN_RS00215 and MSWAN_RS00695.
- H2O [cytosol] + ATP [cytosol] + L-Leucine [extracellular space] => ADP [cytosol] + Phosphate [cytosol] + H+ [cytosol] + L-Leucine [cytosol]. nonpolar-amino-acid-transporting ATPase (EC 3.6.3.22), encoded by MSWAN_RS07730.
- H2O [cytosol] + ATP [cytosol] + Spermidine [extracellular space] => ADP [cytosol] + Phosphate [cytosol] + H+ [cytosol] + Spermidine [cytosol]. spermidine transport via ABC system (EC 3.6.3.31), encoded by MSWAN_RS00660.
- H2O [cytosol] + ATP [cytosol] + Putrescine [extracellular space] => ADP [cytosol] + Phosphate [cytosol] + H+ [cytosol] + Putrescine [cytosol]. putrescine transport via ABC system (EC 3.6.3.31), encoded by MSWAN_RS00660.
- Formate [extracellular space] + H+ [extracellular space] <=> Formate [cytosol] + H+ [cytosol]. formate transport in via proton symport, encoded by MSWAN_RS10360.
- Mn2+ [extracellular space] + H+ [extracellular space] => Mn2+ [cytosol] + H+ [cytosol]. manganese transport in via proton symport (EC 2.A.55.-.-), encoded by MSWAN_RS11390.
- H2O [cytosol] + ATP [cytosol] + L-Isoleucine [extracellular space] => ADP [cytosol] + Phosphate [cytosol] + H+ [cytosol] + L-Isoleucine [cytosol]. nonpolar-amino-acid-transporting ATPase (EC 3.6.3.22), encoded by MSWAN_RS07730.
- H2O [cytosol] + ATP [cytosol] + L-Valine [extracellular space] => ADP [cytosol] + Phosphate [cytosol] + H+ [cytosol] + L-Valine [cytosol]. nonpolar-amino-acid-transporting ATPase (EC 3.6.3.22), encoded by MSWAN_RS07730.
- D-Glucose [extracellular space] + Phosphoenolpyruvate [cytosol] => Pyruvate [cytosol] + D-glucose-6-phosphate [cytosol]. D-glucose transport via PEP:Pyr PTS, no gene assigned.

Genes: MSWAN_RS00215, MSWAN_RS00695, MSWAN_RS07730, MSWAN_RS00660, MSWAN_RS10360, MSWAN_RS11390